Vitamin B6 metabolism - Pseudomonas palleroniana
KEGG pathway ppae00750
Organism: Pseudomonas palleroniana (Prokaryotes > Bacteria > other Gammaproteobacteria > Pseudomonas)
The steps and any description are KEGG's general ones. This genome's genes are matched to them by orthology.
Class: Metabolism > Metabolism of cofactors and vitamins

## Pyridoxal phosphate biosynthesis, erythrose-4P => pyridoxal-P (module M00124, complete in this genome)
Step 1: D-Erythrose 4-phosphate <=> 4-Phospho-D-erythronate. D-Erythrose 4-phosphate + NAD+ + H2O <=> 4-Phospho-D-erythronate + NADH + H+ (R01825, EC 1.2.1.72). Catalysed by D-erythrose 4-phosphate dehydrogenase: epd (LDL65_09030).
Step 2: 4-Phospho-D-erythronate <=> 2-Oxo-3-hydroxy-4-phosphobutanoate. 4-Phospho-D-erythronate + NAD+ <=> 2-Oxo-3-hydroxy-4-phosphobutanoate + NADH + H+ (R04210, EC 1.1.1.290). Catalysed by erythronate-4-phosphate dehydrogenase: pdxB (LDL65_19045).
Step 3: 2-Oxo-3-hydroxy-4-phosphobutanoate <=> O-Phospho-4-hydroxy-L-threonine. O-Phospho-4-hydroxy-L-threonine + 2-Oxoglutarate <=> 2-Oxo-3-hydroxy-4-phosphobutanoate + L-Glutamate (R05085, EC 2.6.1.52). Catalysed by phosphoserine aminotransferase: serC (LDL65_19445).
Step 4: O-Phospho-4-hydroxy-L-threonine => 2-Amino-3-oxo-4-phosphonooxybutyrate. O-Phospho-4-hydroxy-L-threonine + NAD+ <=> 2-Amino-3-oxo-4-phosphonooxybutyrate + NADH + H+ (R05681, EC 1.1.1.262). Catalysed by 4-hydroxythreonine-4-phosphate dehydrogenase: pdxA (LDL65_08385).
Step 5: 2-Amino-3-oxo-4-phosphonooxybutyrate => 3-Amino-2-oxopropyl phosphate. 2-Amino-3-oxo-4-phosphonooxybutyrate <=> 3-Amino-2-oxopropyl phosphate + CO2 (R07406, EC 1.1.1.262). Catalysed by 4-hydroxythreonine-4-phosphate dehydrogenase: pdxA.
Step 6: 3-Amino-2-oxopropyl phosphate => Pyridoxine phosphate. 3-Amino-2-oxopropyl phosphate + 1-Deoxy-D-xylulose 5-phosphate <=> Pyridoxine phosphate + Orthophosphate + 2 H2O (R05838, EC 2.6.99.2). Catalysed by pyridoxine 5-phosphate synthase: pdxJ (LDL65_16610).
Step 7: Pyridoxine phosphate => Pyridoxal phosphate. Pyridoxine phosphate + Oxygen <=> Hydrogen peroxide + Pyridoxal phosphate (R00278, EC 1.4.3.5). Catalysed by pyridoxamine 5'-phosphate oxidase: pdxH (LDL65_17785).

## Further reactions
  O-Phospho-4-hydroxy-L-threonine => 4-Hydroxy-L-threonine. O-Phospho-4-hydroxy-L-threonine + H2O <=> 4-Hydroxy-L-threonine + Orthophosphate (R05086, EC 4.2.3.1). Catalysed by threonine synthase: thrC (LDL65_03640), thrC (LDL65_05585), thrC (LDL65_24210), thrC (LDL65_25020).
  Pyridoxal => Pyridoxal phosphate. ATP + Pyridoxal <=> ADP + Pyridoxal phosphate (R00174, EC 2.7.1.35). Catalysed by pyridoxine kinase: pdxY (LDL65_10860).
  Pyridoxine <=> Pyridoxal. Pyridoxine + Oxygen <=> Pyridoxal + Hydrogen peroxide (R01711, EC 1.4.3.5). Catalysed by pyridoxamine 5'-phosphate oxidase: pdxH.
  Pyridoxine => Pyridoxine phosphate. ATP + Pyridoxine <=> ADP + Pyridoxine phosphate (R01909, EC 2.7.1.35). Catalysed by pyridoxine kinase: pdxY.
  Pyridoxamine phosphate => Pyridoxal phosphate. Pyridoxamine phosphate + H2O + Oxygen <=> Pyridoxal phosphate + Ammonia + Hydrogen peroxide (R00277, EC 1.4.3.5). Catalysed by pyridoxamine 5'-phosphate oxidase: pdxH.
  Pyridoxamine <=> Pyridoxal. Pyridoxamine + H2O + Oxygen <=> Pyridoxal + Ammonia + Hydrogen peroxide (R01710, EC 1.4.3.5). Catalysed by pyridoxamine 5'-phosphate oxidase: pdxH.
  Pyridoxamine => Pyridoxamine phosphate. ATP + Pyridoxamine <=> ADP + Pyridoxamine phosphate (R02493, EC 2.7.1.35). Catalysed by pyridoxine kinase: pdxY.

## Modules complete in this genome
  Pyridoxal phosphate biosynthesis, erythrose-4P => pyridoxal-P (M00124)
